Pathway: Lysine biosynthesis - Weissella confusa
KEGG pathway wcf00300
Organism: Weissella confusa (Prokaryotes > Bacteria > Bacilli > Weissella)
Genes are placed on KEGG's reference pathway by orthology. The organism may not use every step.
Class: Metabolism > Amino acid metabolism

[Lysine biosynthesis, acetyl-DAP pathway, aspartate => lysine (module M00525, partly present)]
1) L-Aspartate => 4-Phospho-L-aspartate. ATP + L-Aspartate <=> ADP + 4-Phospho-L-aspartate (R00480, EC 2.7.2.4). Catalysed by aspartate kinase: C6P13_07330.
2) 4-Phospho-L-aspartate => L-Aspartate 4-semialdehyde. L-Aspartate 4-semialdehyde + Orthophosphate + NADP+ <=> 4-Phospho-L-aspartate + NADPH + H+ (R02291, EC 1.2.1.11). Catalysed by aspartate-semialdehyde dehydrogenase: C6P13_07290.
3) L-Aspartate 4-semialdehyde => (2S,4S)-4-Hydroxy-2,3,4,5-tetrahydrodipicolinate. L-Aspartate 4-semialdehyde + Pyruvate <=> (2S,4S)-4-Hydroxy-2,3,4,5-tetrahydrodipicolinate + H2O (R10147, EC 4.3.3.7). Catalysed by 4-hydroxy-tetrahydrodipicolinate synthase: C6P13_07305.
4) (2S,4S)-4-Hydroxy-2,3,4,5-tetrahydrodipicolinate => 2,3,4,5-Tetrahydrodipicolinate. 2,3,4,5-Tetrahydrodipicolinate + NAD+ + H2O <=> (2S,4S)-4-Hydroxy-2,3,4,5-tetrahydrodipicolinate + NADH + H+ (R04198, EC 1.17.1.8). Catalysed by 4-hydroxy-tetrahydrodipicolinate reductase: C6P13_07300. Alternatively: 2,3,4,5-Tetrahydrodipicolinate + NADP+ + H2O <=> (2S,4S)-4-Hydroxy-2,3,4,5-tetrahydrodipicolinate + NADPH + H+ (R04199, EC 1.17.1.8). Catalysed by 4-hydroxy-tetrahydrodipicolinate reductase: C6P13_07300.
5) 2,3,4,5-Tetrahydrodipicolinate => N-Acetyl-L-2-amino-6-oxopimelate. Reaction R04364. No gene is listed for this step.
6) N-Acetyl-L-2-amino-6-oxopimelate => N6-Acetyl-LL-2,6-diaminoheptanedioate. N6-Acetyl-LL-2,6-diaminoheptanedioate + 2-Oxoglutarate <=> N-Acetyl-L-2-amino-6-oxopimelate + L-Glutamate (R04467, EC 2.6.1.-). Catalysed by aminotransferase: C6P13_08455, C6P13_07265, C6P13_07295.
7) N6-Acetyl-LL-2,6-diaminoheptanedioate <=> LL-2,6-Diaminoheptanedioate. N6-Acetyl-LL-2,6-diaminoheptanedioate + H2O <=> Acetate + LL-2,6-Diaminoheptanedioate (R02733, EC 3.5.1.47). Catalysed by N-acetyldiaminopimelate deacetylase: C6P13_07310.
8) LL-2,6-Diaminoheptanedioate <=> meso-2,6-Diaminoheptanedioate. Reaction R02735. No gene is listed for this step.
9) meso-2,6-Diaminoheptanedioate => L-Lysine. meso-2,6-Diaminoheptanedioate <=> L-Lysine + CO2 (R00451, EC 4.1.1.20). Catalysed by diaminopimelate decarboxylase: lysA (C6P13_07320).

[Lysine biosynthesis, succinyl-DAP pathway, aspartate => lysine (module M00016, partly present)]
1) L-Aspartate => 4-Phospho-L-aspartate. Reaction R00480 (C6P13_07330), as in step 1 of module M00525.
2) 4-Phospho-L-aspartate => L-Aspartate 4-semialdehyde. Reaction R02291 (C6P13_07290), as in step 2 of module M00525.
3) L-Aspartate 4-semialdehyde => (2S,4S)-4-Hydroxy-2,3,4,5-tetrahydrodipicolinate. Reaction R10147 (C6P13_07305), as in step 3 of module M00525.
4) (2S,4S)-4-Hydroxy-2,3,4,5-tetrahydrodipicolinate => 2,3,4,5-Tetrahydrodipicolinate. Reaction R04198 (C6P13_07300), as in step 4 of module M00525. Alternatively: Reaction R04199 (C6P13_07300), as in step 4 of module M00525.
5) 2,3,4,5-Tetrahydrodipicolinate => N-Succinyl-2-L-amino-6-oxoheptanedioate. Succinyl-CoA + 2,3,4,5-Tetrahydrodipicolinate + H2O <=> CoA + N-Succinyl-2-L-amino-6-oxoheptanedioate (R04365, EC 2.3.1.117). Catalysed by 2,3,4,5-tetrahydropyridine-2,6-dicarboxylate N-succinyltransferase: dapD (C6P13_07315).
6) N-Succinyl-2-L-amino-6-oxoheptanedioate <=> N-Succinyl-LL-2,6-diaminoheptanedioate. Reaction R04475. No gene is listed for this step.
7) N-Succinyl-LL-2,6-diaminoheptanedioate => LL-2,6-Diaminoheptanedioate. N-Succinyl-LL-2,6-diaminoheptanedioate + H2O <=> Succinate + LL-2,6-Diaminoheptanedioate (R02734, EC 3.5.1.18). Catalysed by succinyl-diaminopimelate desuccinylase: C6P13_09090.
8) LL-2,6-Diaminoheptanedioate <=> meso-2,6-Diaminoheptanedioate. Reaction R02735. No gene is listed for this step.
9) meso-2,6-Diaminoheptanedioate => L-Lysine. Reaction R00451 (lysA), as in step 9 of module M00525.

[Further reactions]
  UDP-N-acetylmuramoyl-L-alanyl-gamma-D-glutamyl-meso-2,6-diaminopimelate => UDP-N-acetylmuramoyl-L-alanyl-D-glutamyl-6-carboxy-L-lysyl-D-alanyl-D-alanine. ATP + UDP-N-acetylmuramoyl-L-alanyl-gamma-D-glutamyl-meso-2,6-diaminopimelate + D-Alanyl-D-alanine <=> ADP + Orthophosphate + UDP-N-acetylmuramoyl-L-alanyl-D-glutamyl-6-carboxy-L-lysyl-D-alanyl-D-alanine (R04617, EC 6.3.2.10). Catalysed by UDP-N-acetylmuramoyl-tripeptide--D-alanyl-D-alanine ligase: C6P13_08955.
